Entner-Doudoroff pathway in Tritonibacter litoralis

Class: Carbohydrate metabolism. Proteins placed by automatic annotation (unreviewed entries).

Member: phosphogluconate dehydratase (EC 4.2.1.12). Genes: edd (GFB49_17235, A0A843YKM2)
  6-phospho-D-gluconate = 2-dehydro-3-deoxy-6-phospho-D-gluconate + H2O [RHEA:17277]
